A KEGG organism pathway
Organism: Streptococcus toyakuensis (Prokaryotes > Bacteria > Bacilli > Streptococcus)
Genes are placed on KEGG's reference pathway by orthology. The organism may not use every step.

## Reactions
Phosphatidate => CDP-diacylglycerol. CTP + Phosphatidate <=> Diphosphate + CDP-diacylglycerol (R01799, EC 2.7.7.41). Catalysed by phosphatidate cytidylyltransferase: cdsA (STYK_17690).
sn-Glycero-3-phosphocholine => sn-Glycerol 3-phosphate + Choline. sn-Glycero-3-phosphocholine + H2O <=> Choline + sn-Glycerol 3-phosphate (R01030, EC 3.1.4.46). Catalysed by glycerophosphoryl diester phosphodiesterase: STYK_12770.
sn-Glycerol 3-phosphate <=> Glycerone phosphate. sn-Glycerol 3-phosphate + NAD+ <=> Glycerone phosphate + NADH + H+ (R00842, EC 1.1.1.94). Catalysed by glycerol-3-phosphate dehydrogenase (NAD(P)+): gpdA (STYK_01600).
sn-Glycerol 3-phosphate <=> Glycerone phosphate. sn-Glycerol 3-phosphate + NADP+ <=> Glycerone phosphate + NADPH + H+ (R00844, EC 1.1.1.94). Catalysed by glycerol-3-phosphate dehydrogenase (NAD(P)+): gpdA.
sn-Glycerol 3-phosphate <=> Glycerone phosphate. sn-Glycerol 3-phosphate + Oxygen <=> Glycerone phosphate + Hydrogen peroxide (R00846, EC 1.1.3.21). Catalysed by alpha-glycerophosphate oxidase: glpD (STYK_19130).
sn-Glycerol 3-phosphate => CDP-glycerol. CTP + sn-Glycerol 3-phosphate <=> Diphosphate + CDP-glycerol (R00856, EC 2.7.7.39). Catalysed by glycerol-3-phosphate cytidylyltransferase: tagD1 (STYK_09870).
sn-Glycerol 3-phosphate => 1-Acyl-sn-glycerol 3-phosphate. Acyl phosphate + sn-Glycerol 3-phosphate <=> 1-Acyl-sn-glycerol 3-phosphate + Orthophosphate (R12241, EC 2.3.1.275). Catalysed by acyl phosphate:glycerol-3-phosphate acyltransferase: plsY (STYK_08120).
sn-Glycero-3-phosphoethanolamine => Ethanolamine + sn-Glycerol 3-phosphate. sn-Glycero-3-phosphoethanolamine + H2O <=> Ethanolamine + sn-Glycerol 3-phosphate (R01470, EC 3.1.4.46). Catalysed by glycerophosphoryl diester phosphodiesterase: STYK_12770.
CDP-diacylglycerol => Phosphatidylglycerophosphate. CDP-diacylglycerol + sn-Glycerol 3-phosphate <=> CMP + Phosphatidylglycerophosphate (R01801, EC 2.7.8.5). Catalysed by CDP-diacylglycerol---glycerol-3-phosphate 3-phosphatidyltransferase: pgsA (STYK_19470).
Phosphatidylglycerophosphate => Phosphatidylglycerol. Phosphatidylglycerophosphate + H2O <=> Phosphatidylglycerol + Orthophosphate (R02029, EC 3.1.3.27). Catalysed by phosphatidylglycerophosphatase: STYK_15830.
Phosphatidylglycerol => Cardiolipin. 2 Phosphatidylglycerol <=> Cardiolipin + Glycerol (R07390, EC 2.7.8.-). Catalysed by cardiolipin synthase A/B: cls (STYK_18240).

The pathway described above: Glycerophospholipid metabolism - Streptococcus toyakuensis
KEGG pathway stoy00564
Class: Metabolism > Lipid metabolism
